Organism: Homo sapiens

Components:
1. SERPINI2 (Serpin I2, UniProt O75830)
2. TEX30 (Testis-expressed protein 30, UniProt Q5JUR7)

hu.MAP: huMAP3_03218.1
Evidence: machine learning method evidence used in automatic assertion (ECO:0008004)

Complex: Predicted complex SERPINI2-TEX30
Complex Portal accession: CPX-24930